# Pentose and glucuronate interconversions - Marinimicrobium sp. C6131
KEGG pathway mke00040
Organism: Marinimicrobium sp. C6131 (Prokaryotes > Bacteria > other Gammaproteobacteria > Marinimicrobium)
Derived from the reference map by orthology, which does not show that the pathway is active here.
Class: Metabolism > Carbohydrate metabolism

[Glucuronate degradation, glucuronate => pyruvate + glyceraldehyde-3P (module M00061, complete in this genome)]
(1) D-Glucuronate <=> D-Fructuronate (R01482, EC 5.3.1.12). Catalysed by glucuronate isomerase: uxaC (OOT55_01985).
(2) D-Fructuronate <=> D-Mannonate. D-Mannonate + NAD+ <=> D-Fructuronate + NADH + H+ (R02454, EC 1.1.1.57). Catalysed by fructuronate reductase: OOT55_15940.
(3) D-Mannonate <=> 2-Dehydro-3-deoxy-D-gluconate. D-Mannonate <=> 2-Dehydro-3-deoxy-D-gluconate + H2O (R05606, EC 4.2.1.8). Catalysed by mannonate dehydratase: uxuA (OOT55_07325); mannonate dehydratase: OOT55_15825, OOT55_15835, OOT55_17720.
(4) 2-Dehydro-3-deoxy-D-gluconate <=> 2-Dehydro-3-deoxy-6-phospho-D-gluconate. ATP + 2-Dehydro-3-deoxy-D-gluconate <=> ADP + 2-Dehydro-3-deoxy-6-phospho-D-gluconate (R01541, EC 2.7.1.45). Catalysed by 2-dehydro-3-deoxygluconokinase: OOT55_15935.
(5) 2-Dehydro-3-deoxy-6-phospho-D-gluconate <=> Pyruvate + D-Glyceraldehyde 3-phosphate. 2-Dehydro-3-deoxy-6-phospho-D-gluconate <=> D-Glyceraldehyde 3-phosphate + Pyruvate (R05605, EC 4.1.2.14). Catalysed by 2-dehydro-3-deoxyphosphogluconate aldolase / (4S)-4-hydroxy-2-oxoglutarate aldolase: OOT55_02970.

[Further reactions]
* UDP-glucose <=> UDP-glucuronate. UDP-glucose + H2O + 2 NAD+ <=> UDP-glucuronate + 2 NADH + 2 H+ (R00286, EC 1.1.1.22). Catalysed by UDPglucose 6-dehydrogenase: OOT55_04445.
* D-Xylulose <=> D-Xylulose 5-phosphate. ATP + D-Xylulose <=> ADP + D-Xylulose 5-phosphate (R01639, EC 2.7.1.17). Catalysed by xylulokinase: OOT55_15055.
* Pectin => Pectate. Pectin + n H2O <=> n Methanol + Pectate (R02362, EC 3.1.1.11). Catalysed by pectinesterase: OOT55_15945.
* D-Glucose 1-phosphate => UDP-glucose. UTP + D-Glucose 1-phosphate <=> Diphosphate + UDP-glucose (R00289, EC 2.7.7.9). Catalysed by UTP--glucose-1-phosphate uridylyltransferase: galU (OOT55_04215).
* D-Galacturonate <=> D-Tagaturonate (R01983, EC 5.3.1.12). Catalysed by glucuronate isomerase: uxaC.
* D-Altronate => 2-Dehydro-3-deoxy-D-gluconate. D-Altronate <=> 2-Dehydro-3-deoxy-D-gluconate + H2O (R01540, EC 4.2.1.7). Catalysed by altronate dehydratase large subunit: OOT55_14555.
* 3-Dehydro-L-gulonate <=> (4R,5S)-4,5,6-Trihydroxy-2,3-dioxohexanoate. 3-Dehydro-L-gulonate + NAD+ <=> (4R,5S)-4,5,6-Trihydroxy-2,3-dioxohexanoate + NADH + H+ (R02637, EC 1.1.1.130). Catalysed by 3-dehydro-L-gulonate 2-dehydrogenase: yiaK (OOT55_06440).
* 3-Dehydro-L-gulonate <=> (4R,5S)-4,5,6-Trihydroxy-2,3-dioxohexanoate. 3-Dehydro-L-gulonate + NADP+ <=> (4R,5S)-4,5,6-Trihydroxy-2,3-dioxohexanoate + NADPH + H+ (R02639, EC 1.1.1.130). Catalysed by 3-dehydro-L-gulonate 2-dehydrogenase: yiaK.
* L-Xylulose <=> L-Lyxose (R01906, EC 5.3.1.-). Catalysed by L-rhamnose isomerase / sugar isomerase: rhaI (OOT55_02540).
* D-Xylose => D-Xylonolactone. D-Xylose + NAD+ <=> D-Xylonolactone + NADH + H+ (R01429, EC 1.1.1.175). Catalysed by D-xylose 1-dehydrogenase: OOT55_14160.
* 2,5-Dioxopentanoate => 2-Oxoglutarate. 2,5-Dioxopentanoate + NADP+ + H2O <=> 2-Oxoglutarate + NADPH + H+ (R00264, EC 1.2.1.26). Catalysed by 2,5-dioxopentanoate dehydrogenase: OOT55_09280.
* D-Xylose <=> D-Xylulose (R01432, EC 5.3.1.5). Catalysed by xylose isomerase: xylA (OOT55_15050).
* 5-Dehydro-4-deoxy-D-glucuronate <=> (4S)-4,6-Dihydroxy-2,5-dioxohexanoate (R04383, EC 5.3.1.17). Catalysed by 4-deoxy-L-threo-5-hexosulose-uronate ketol-isomerase: kduI (OOT55_15880).
* D-Ribulose 5-phosphate <=> D-Xylulose 5-phosphate (R01529, EC 5.1.3.1). Catalysed by ribulose-phosphate 3-epimerase: rpe (OOT55_09345).
* D-Ribulose <=> D-Ribulose 5-phosphate. ATP + D-Ribulose <=> ADP + D-Ribulose 5-phosphate (R01526, EC 2.7.1.16). Catalysed by L-ribulokinase: OOT55_00045.
* L-Arabinose <=> L-Ribulose (R01761, EC 5.3.1.4). Catalysed by L-arabinose isomerase: araA (OOT55_00055).
* L-Ribulose <=> L-Ribulose 5-phosphate. ATP + L-Ribulose <=> ADP + L-Ribulose 5-phosphate (R02439, EC 2.7.1.16). Catalysed by L-ribulokinase: OOT55_00045.
* L-Ribulose 5-phosphate <=> D-Xylulose 5-phosphate (R05850, EC 5.1.3.4). Catalysed by L-ribulose-5-phosphate 4-epimerase: araD (OOT55_00050).

[Modules complete in this genome]
* Glucuronate degradation, glucuronate => pyruvate + glyceraldehyde-3P (M00061)
